Ribosome 50S subunit in Brenneria goodwinii FRB141

Genome GCF_002291445.1 (Gammaproteobacteria); 33 of 33 orthologous groups present.

- RplA, Ribosomal protein L1 (COG0081): AWC36_RS17570 (WP_048636586.1, 234 aa)
- RplB, Ribosomal protein L2 (COG0090): AWC36_RS21430 (WP_048637245.1, 273 aa)
- RplC, Ribosomal protein L3 (COG0087): AWC36_RS21415 (WP_048637243.1, 209 aa)
- RplD, Ribosomal protein L4 (COG0088): AWC36_RS21420 (WP_048637244.1, 201 aa)
- RplE, Ribosomal protein L5 (COG0094): AWC36_RS21475 (WP_005970265.1, 179 aa)
- RplF, Ribosomal protein L6P/L9E (COG0097): AWC36_RS21490 (WP_048637251.1, 177 aa)
- RplI, Ribosomal protein L9 (COG0359): AWC36_RS00410 (WP_048637618.1, 150 aa)
- RplJ, Ribosomal protein L10 (COG0244): AWC36_RS17565 (WP_048636585.1, 165 aa)
- RplK, Ribosomal protein L11 (COG0080): AWC36_RS17575 (WP_048636587.1, 142 aa)
- RplL, Ribosomal protein L7/L12 (COG0222): AWC36_RS17560 (WP_048636584.1, 121 aa)
- RplM, Ribosomal protein L13 (COG0102): AWC36_RS17065 (WP_048636504.1, 142 aa)
- RplN, Ribosomal protein L14 (COG0093): AWC36_RS21465 (WP_000613954.1, 123 aa)
- RplO, Ribosomal protein L15 (COG0200): AWC36_RS21510 (WP_095835420.1, 144 aa)
- RplP, Ribosomal protein L16/L10AE (COG0197): AWC36_RS21450 (WP_009111208.1, 136 aa)
- RplQ, Ribosomal protein L17 (COG0203): AWC36_RS21545 (WP_048637258.1, 130 aa)
- RplR, Ribosomal protein L18 (COG0256): AWC36_RS21495 (WP_048637252.1, 117 aa)
- RplS, Ribosomal protein L19 (COG0335): AWC36_RS01460 (WP_048637765.1, 115 aa)
- RplT, Ribosomal protein L20 (COG0292): AWC36_RS08570 (WP_048639027.1, 118 aa)
- RplU, Ribosomal protein L21 (COG0261): AWC36_RS15770 (WP_048636291.1, 103 aa)
- RplV, Ribosomal protein L22 (COG0091): AWC36_RS21440 (WP_012764045.1, 110 aa)
- RplW, Ribosomal protein L23 (COG0089): AWC36_RS21425 (WP_009111205.1, 100 aa)
- RplX, Ribosomal protein L24 (COG0198): AWC36_RS21470 (WP_015841924.1, 104 aa)
- RplY, Ribosomal protein L25 (general stress protein Ctc) (COG1825): AWC36_RS09880 (WP_048639294.1, 94 aa)
- RpmA, Ribosomal protein L27 (COG0211): AWC36_RS15765 (WP_048636290.1, 85 aa)
- RpmB, Ribosomal protein L28 (COG0227): AWC36_RS19980 (WP_048637009.1, 78 aa)
- RpmC, Ribosomal protein L29 (COG0255): AWC36_RS21455 (WP_048637248.1, 63 aa)
- RpmD, Ribosomal protein L30/L7E (COG1841): AWC36_RS21505 (WP_004846568.1, 59 aa)
- RpmE, Ribosomal protein L31 (COG0254): AWC36_RS13065 (WP_048635794.1, 82 aa), AWC36_RS17715 (WP_048636604.1, 71 aa)
- RpmF, Ribosomal protein L32 (COG0333): AWC36_RS05600 (WP_048638531.1, 56 aa)
- RpmG, Ribosomal protein L33 (COG0267): AWC36_RS19985 (WP_004392084.1, 55 aa)
- RpmH, Ribosomal protein L34 (COG0230): AWC36_RS19130 (WP_003849659.1, 46 aa)
- RpmI, Ribosomal protein L35 (COG0291): AWC36_RS08575 (WP_048639028.1, 65 aa)
- RpmJ, Ribosomal protein L36 (COG0257): AWC36_RS13070 (WP_072065916.1, 47 aa), AWC36_RS21520 (WP_002227352.1, 38 aa)
